Organism: Polynucleobacter hirudinilacicola. Proteins placed by automatic annotation (unreviewed entries).

Member: thymidylate synthase (EC 2.1.1.45). Genes: thyA (B6A14_03520, A0A210RZ44)
  dUMP + (6R)-5,10-methylene-5,6,7,8-tetrahydrofolate = 7,8-dihydrofolate + dTMP [RHEA:12104]

Pathway: dTTP biosynthesis (pyrimidine metabolism) in Polynucleobacter hirudinilacicola.
